Organism: Avicennia marina
Source: MapMan bin assignment (PLAZA 5.0)

Genes assigned to this bin (11):
MSTRG.11136, MSTRG.12756, MSTRG.18542, MSTRG.18810, MSTRG.20995, MSTRG.22134, MSTRG.2574, MSTRG.3492, MSTRG.3770, MSTRG.4060, MSTRG.9427

MapMan bin: Phytohormone action > signalling peptides > CRP (cysteine-rich-peptide) category > EPF/EPFL-peptide activity > EPF/EPFL-precursor polypeptide
Identifier: 11.10.2.3.1
Parent bin: Phytohormone action > signalling peptides > CRP (cysteine-rich-peptide) category > EPF/EPFL-peptide activity
